# Fructose and mannose metabolism - Pantoea vagans C9-1
KEGG pathway pva00051
Organism: Pantoea vagans C9-1 (Prokaryotes > Bacteria > Enterobacteria > Pantoea)
The steps and any description are KEGG's general ones. This genome's genes are matched to them by orthology.
Class: Metabolism > Carbohydrate metabolism

[Reactions]
- D-Fructose 6-phosphate <=> D-Mannose 6-phosphate. D-Mannose 6-phosphate <=> D-Fructose 6-phosphate (R00772, EC 5.3.1.8). Catalysed by mannose-6-phosphate isomerase: manA (Pvag_1258).
- D-Fructose => D-Fructose 6-phosphate. ATP + D-Fructose <=> ADP + D-Fructose 6-phosphate (R00760, EC 2.7.1.4). Catalysed by fructokinase: yajF (Pvag_0326), rbsK (Pvag_pPag10156).
- D-Fructose 6-phosphate => D-Fructose 1,6-bisphosphate. ATP + D-Fructose 6-phosphate <=> ADP + D-Fructose 1,6-bisphosphate (R00756, EC 2.7.1.11). Catalysed by 6-phosphofructokinase 1: pfka1 (Pvag_1290), pfka3 (Pvag_3162).
- D-Fructose 1,6-bisphosphate => D-Fructose 6-phosphate. D-Fructose 1,6-bisphosphate + H2O <=> D-Fructose 6-phosphate + Orthophosphate (R00762, EC 3.1.3.11). Catalysed by fructose-1,6-bisphosphatase II: glpX (Pvag_3153); fructose-1,6-bisphosphatase I: fbp (Pvag_2760).
- D-Fructose 1,6-bisphosphate <=> D-Glyceraldehyde 3-phosphate. D-Fructose 1,6-bisphosphate <=> Glycerone phosphate + D-Glyceraldehyde 3-phosphate (R01068, EC 4.1.2.13). Catalysed by fructose-bisphosphate aldolase, class II: fbaA (Pvag_1293), fba (Pvag_2544), cbbA (Pvag_3765).
- D-Glyceraldehyde 3-phosphate <=> Glycerone phosphate (R01015, EC 5.3.1.1). Catalysed by triosephosphate isomerase (TIM): tpiA (Pvag_3159).
- D-Fructose 1-phosphate <=> Glycerone phosphate + D-Glyceraldehyde (R02568, EC 4.1.2.13). Catalysed by fructose-bisphosphate aldolase, class II: fbaA, fba, cbbA.
- D-Fructose 1-phosphate => D-Fructose 1,6-bisphosphate. ATP + D-Fructose 1-phosphate <=> ADP + D-Fructose 1,6-bisphosphate (R13203, EC 2.7.1.56). Catalysed by 1-phosphofructokinase: fruK (Pvag_2042).
- D-Fructose => D-Fructose 1-phosphate. Protein N(pi)-phospho-L-histidine + D-Fructose <=> Protein histidine + D-Fructose 1-phosphate (R03232, EC 2.7.1.202). Catalysed by fructose PTS system EIIA component: ptxa3 (Pvag_3767); fructose PTS system EIIBC or EIIC component: fruA (Pvag_2041), ptxBC (Pvag_3766).
- D-Mannose => D-Mannose 6-phosphate. Protein N(pi)-phospho-L-histidine + D-Mannose <=> Protein histidine + D-Mannose 6-phosphate (R02630, EC 2.7.1.191). Catalysed by mannose PTS system EIIAB component: manX (Pvag_1592); mannose PTS system EIIC component: manY (Pvag_1593); mannose PTS system EIID component: manZ (Pvag_1594).
- 2-(alpha-D-Mannosyl)-3-phosphoglycerate => 2-O-(alpha-D-Mannosyl)-D-glycerate. 2-(alpha-D-Mannosyl)-3-phosphoglycerate + H2O <=> 2-O-(alpha-D-Mannosyl)-D-glycerate + Orthophosphate (R05790, EC 3.1.3.70). Catalysed by mannosyl-3-phosphoglycerate phosphatase: yedP (Pvag_1804).
- L-Rhamnose <=> L-Rhamnulose (R02437, EC 5.3.1.14). Catalysed by L-rhamnose isomerase: rhaA (Pvag_1395).
- L-Rhamnulose => L-Rhamnulose 1-phosphate. ATP + L-Rhamnulose <=> ADP + L-Rhamnulose 1-phosphate (R03014, EC 2.7.1.5). Catalysed by rhamnulokinase: rhaB (Pvag_1396).
- L-Rhamnulose 1-phosphate => (S)-Lactaldehyde + Glycerone phosphate. L-Rhamnulose 1-phosphate <=> Glycerone phosphate + (S)-Lactaldehyde (R02263, EC 4.1.2.19). Catalysed by rhamnulose-1-phosphate aldolase: rhaD (Pvag_1394).
- alpha-D-Glucose <=> D-Fructose (R00878, EC 5.3.1.5). Catalysed by xylose isomerase: xylA (Pvag_3274).
- D-Sorbitol => Sorbitol 6-phosphate. Protein N(pi)-phospho-L-histidine + D-Sorbitol <=> Protein histidine + Sorbitol 6-phosphate (R05820, EC 2.7.1.198). Catalysed by glucitol/sorbitol PTS system EIIA component: srlB1 (Pvag_pPag20074), srlB3 (Pvag_pPag20101); glucitol/sorbitol PTS system EIIB component: srlE1 (Pvag_pPag20073), srlE3 (Pvag_pPag20102); glucitol/sorbitol PTS system EIIC component: srlA1 (Pvag_pPag20072), srlA3 (Pvag_pPag20103).
- Sorbitol 6-phosphate <=> D-Fructose 6-phosphate. Sorbitol 6-phosphate + NAD+ <=> D-Fructose 6-phosphate + NADH + H+ (R07133, EC 1.1.1.140). Catalysed by sorbitol-6-phosphate 2-dehydrogenase: srlD1 (Pvag_pPag20075), srlD3 (Pvag_pPag20100).
- D-Mannitol 1-phosphate <=> D-Fructose 6-phosphate. D-Mannitol 1-phosphate + NAD+ <=> D-Fructose 6-phosphate + NADH + H+ (R00758, EC 1.1.1.17). Catalysed by mannitol-1-phosphate 5-dehydrogenase: mtlD (Pvag_3336).
- D-Mannitol 1-phosphate <=> Mannitol. D-Mannitol 1-phosphate + H2O <=> Mannitol + Orthophosphate (R02167, EC 3.1.3.22). Catalysed by mannitol-1-/sugar-/sorbitol-6-phosphatase: yfbT (Pvag_2110); mannitol-1-/sugar-/sorbitol-6-/2-deoxyglucose-6-phosphatase: yniC (Pvag_1130).
- Mannitol => D-Mannitol 1-phosphate. Protein N(pi)-phospho-L-histidine + Mannitol <=> Protein histidine + D-Mannitol 1-phosphate (R02704, EC 2.7.1.197). Catalysed by mannitol PTS system EIICBA or EIICB component: mtlA (Pvag_3337).
